XMP biosynthesis via de novo pathway in Elachura formosa

Class: Purine metabolism. Proteins placed by automatic annotation (unreviewed entries).

Sub-pathway: XMP from IMP
Step 1 of 1: IMP dehydrogenase (EC 1.1.1.205). Genes: Impdh2 (ELAFOR_R06265, A0A851U1D1), ELAFOR_R14705 (A0A851UVB2)
  IMP + NAD(+) + H2O = XMP + NADH + H(+) [RHEA:11708]
